Organism: Solanum tuberosum
Source: MapMan bin assignment (PLAZA 5.0)

Genes assigned to this bin (11):
- LOC102595987 (nuclear transcription factor Y subunit A-1-like)
- LOC102599915 (nuclear transcription factor Y subunit A-10)
- LOC102587642 (nuclear transcription factor Y subunit A-10-like)
- LOC102578385 (nuclear transcription factor Y subunit A-3-like)
- LOC102589526 (nuclear transcription factor Y subunit A-7-like)
- LOC102600275 (nuclear transcription factor Y subunit A-7)
- LOC102600754 (nuclear transcription factor Y subunit A-1)
- LOC102579930 (nuclear transcription factor Y subunit A-7-like)
- PGSC0003DMG400008148
- LOC102595015 (nuclear transcription factor Y subunit A-7-like)
- PGSC0003DMG400021747

MapMan bin: RNA biosynthesis > transcriptional regulation > NF-Y transcription factor complex > component NF-YA
Identifier: 15.5.49.1
Parent bin: RNA biosynthesis > transcriptional regulation > NF-Y transcription factor complex
